Organism: Secale cereale
Source: MapMan bin assignment (PLAZA 5.0)

Circadian clock system (27):
GWHGASIY019653, GWHGASIY019601, GWHGASIY006526, GWHGASIY026067, GWHGASIY022916, GWHGASIY035439, GWHGASIY038645, GWHGASIY022924, GWHGASIY032647, GWHGASIY038116, GWHGASIY010728, GWHGASIY014854, GWHGASIY042207, GWHGASIY007679, GWHGASIY030717, GWHGASIY039388, GWHGASIY003836, GWHGASIY018409, GWHGASIY032164, GWHGASIY017734, GWHGASIY027442, GWHGASIY016150, GWHGASIY027504, GWHGASIY041315, GWHGASIY032708,
GWHGASIY006106, GWHGASIY017649

TOR (Target Of Rapamycin) signalling (15):
GWHGASIY018185, GWHGASIY018148, GWHGASIY031040, GWHGASIY010613, GWHGASIY010794, GWHGASIY003077, GWHGASIY006487, GWHGASIY038211, GWHGASIY026624, GWHGASIY039499, GWHGASIY032894, GWHGASIY026339, GWHGASIY019977, GWHGASIY009347, GWHGASIY025510

UPR (Unfolded Protein Response) signalling (25):
GWHGASIY002249, GWHGASIY002254, GWHGASIY003404, GWHGASIY007032, GWHGASIY013289, GWHGASIY013291, GWHGASIY014196, GWHGASIY014197, GWHGASIY015367, GWHGASIY015373, GWHGASIY015376, GWHGASIY019554, GWHGASIY021599, GWHGASIY023133, GWHGASIY023143, GWHGASIY024863, GWHGASIY026867, GWHGASIY026868, GWHGASIY026869, GWHGASIY034138, GWHGASIY034175, GWHGASIY039746, GWHGASIY040402, GWHGASIY040406, GWHGASIY041415

RAM of Ace2 and Morphogenesis) signalling (22):
GWHGASIY002104, GWHGASIY017443, GWHGASIY007095, GWHGASIY004294, GWHGASIY031705, GWHGASIY028380, GWHGASIY017457, GWHGASIY016433, GWHGASIY024468, GWHGASIY018394, GWHGASIY001573, GWHGASIY023274, GWHGASIY016588, GWHGASIY007563, GWHGASIY013733, GWHGASIY023275, GWHGASIY011724, GWHGASIY006966, GWHGASIY000800, GWHGASIY017445, GWHGASIY001681, GWHGASIY023521

PpGpp (hyperphosphorylated guanylate) signalling (4):
GWHGASIY026162, GWHGASIY007359, GWHGASIY001402, GWHGASIY019859

Programmed Cell Death (PCD) system (58):
GWHGASIY005525, GWHGASIY009982, GWHGASIY010167, GWHGASIY015004, GWHGASIY038864, GWHGASIY042993, GWHGASIY038732, GWHGASIY024491, GWHGASIY005905, GWHGASIY004090, GWHGASIY043329, GWHGASIY023418, GWHGASIY032305, GWHGASIY006026, GWHGASIY024016, GWHGASIY025406, GWHGASIY023465, GWHGASIY015122, GWHGASIY032368, GWHGASIY035460, GWHGASIY025415, GWHGASIY013768, GWHGASIY009957, GWHGASIY008299, GWHGASIY009962,
GWHGASIY031874, GWHGASIY033247, GWHGASIY006082, GWHGASIY023416, GWHGASIY032346, GWHGASIY015162, GWHGASIY009971, GWHGASIY017748, GWHGASIY043267, GWHGASIY015125, GWHGASIY004659, GWHGASIY030775, GWHGASIY010217, GWHGASIY032719, GWHGASIY017249, GWHGASIY016266, GWHGASIY039462, GWHGASIY028684, GWHGASIY033426, GWHGASIY018645, GWHGASIY030357, GWHGASIY004091, GWHGASIY019344, GWHGASIY009964, GWHGASIY037976,
GWHGASIY043038, GWHGASIY002838, GWHGASIY003037, GWHGASIY005536, GWHGASIY024910, GWHGASIY015779, GWHGASIY003715, GWHGASIY029066

SnRK1-kinase regulatory system (58):
GWHGASIY000847, GWHGASIY001548, GWHGASIY001550, GWHGASIY003837, GWHGASIY004018, GWHGASIY004726, GWHGASIY006390, GWHGASIY007426, GWHGASIY008193, GWHGASIY008200, GWHGASIY008618, GWHGASIY008687, GWHGASIY010975, GWHGASIY010976, GWHGASIY010977, GWHGASIY010978, GWHGASIY010979, GWHGASIY010980, GWHGASIY010983, GWHGASIY010984, GWHGASIY010985, GWHGASIY010986, GWHGASIY010987, GWHGASIY011891, GWHGASIY015086,
GWHGASIY015280, GWHGASIY015309, GWHGASIY015896, GWHGASIY015949, GWHGASIY017689, GWHGASIY017990, GWHGASIY018364, GWHGASIY020933, GWHGASIY022770, GWHGASIY025981, GWHGASIY025987, GWHGASIY031220, GWHGASIY031470, GWHGASIY031996, GWHGASIY032542, GWHGASIY032548, GWHGASIY032559, GWHGASIY032829, GWHGASIY033115, GWHGASIY033283, GWHGASIY034873, GWHGASIY034874, GWHGASIY035913, GWHGASIY036701, GWHGASIY038666,
GWHGASIY038757, GWHGASIY038926, GWHGASIY039261, GWHGASIY040283, GWHGASIY041472, GWHGASIY042456, GWHGASIY042457, GWHGASIY042458

Rop-GTPase regulatory system (81):
GWHGASIY000651, GWHGASIY000658, GWHGASIY001556, GWHGASIY002149, GWHGASIY002722, GWHGASIY002899, GWHGASIY003702, GWHGASIY004337, GWHGASIY004339, GWHGASIY004974, GWHGASIY004979, GWHGASIY005609, GWHGASIY005878, GWHGASIY005879, GWHGASIY006839, GWHGASIY006846, GWHGASIY007501, GWHGASIY008242, GWHGASIY010309, GWHGASIY010323, GWHGASIY011141, GWHGASIY011183, GWHGASIY011184, GWHGASIY011509, GWHGASIY014473,
GWHGASIY014484, GWHGASIY015990, GWHGASIY016022, GWHGASIY016058, GWHGASIY016468, GWHGASIY016472, GWHGASIY016546, GWHGASIY016649, GWHGASIY017196, GWHGASIY017239, GWHGASIY017250, GWHGASIY017983, GWHGASIY017986, GWHGASIY018939, GWHGASIY019253, GWHGASIY019259, GWHGASIY019676, GWHGASIY019784, GWHGASIY020010, GWHGASIY020839, GWHGASIY023663, GWHGASIY023665, GWHGASIY023668, GWHGASIY024727, GWHGASIY024973,
GWHGASIY024975, GWHGASIY024978, GWHGASIY025307, GWHGASIY027638, GWHGASIY029060, GWHGASIY030828, GWHGASIY031284, GWHGASIY031918, GWHGASIY032596, GWHGASIY032599, GWHGASIY032701, GWHGASIY032783, GWHGASIY032895, GWHGASIY032896, GWHGASIY033119, GWHGASIY033158, GWHGASIY034220, GWHGASIY034653, GWHGASIY035266, GWHGASIY035744, GWHGASIY035747, GWHGASIY035749, GWHGASIY035751, GWHGASIY036953, GWHGASIY038421,
GWHGASIY038502, GWHGASIY038711, GWHGASIY040763, GWHGASIY040765, GWHGASIY041496, GWHGASIY043249

Phosphatidylinositol and inositol phosphate system (97):
GWHGASIY000079, GWHGASIY000401, GWHGASIY000736, GWHGASIY001849, GWHGASIY002412, GWHGASIY002781, GWHGASIY003984, GWHGASIY004534, GWHGASIY005090, GWHGASIY005512, GWHGASIY005701, GWHGASIY006135, GWHGASIY006722, GWHGASIY007695, GWHGASIY010689, GWHGASIY010921, GWHGASIY011053, GWHGASIY011265, GWHGASIY011303, GWHGASIY011779, GWHGASIY012206, GWHGASIY013776, GWHGASIY014773, GWHGASIY015526, GWHGASIY016172,
GWHGASIY016345, GWHGASIY016869, GWHGASIY017335, GWHGASIY017999, GWHGASIY018291, GWHGASIY018306, GWHGASIY018327, GWHGASIY018366, GWHGASIY018475, GWHGASIY018484, GWHGASIY018636, GWHGASIY019068, GWHGASIY019397, GWHGASIY019398, GWHGASIY019403, GWHGASIY019627, GWHGASIY019686, GWHGASIY019722, GWHGASIY020086, GWHGASIY020091, GWHGASIY020580, GWHGASIY020656, GWHGASIY020657, GWHGASIY020938, GWHGASIY021005,
GWHGASIY021150, GWHGASIY021221, GWHGASIY021228, GWHGASIY021841, GWHGASIY021898, GWHGASIY023809, GWHGASIY024535, GWHGASIY025132, GWHGASIY025362, GWHGASIY025585, GWHGASIY026074, GWHGASIY026092, GWHGASIY026676, GWHGASIY026973, GWHGASIY026978, GWHGASIY027300, GWHGASIY028881, GWHGASIY031519, GWHGASIY033641, GWHGASIY034239, GWHGASIY035347, GWHGASIY037845, GWHGASIY037942, GWHGASIY038225, GWHGASIY038264,
GWHGASIY038309, GWHGASIY038405, GWHGASIY038447, GWHGASIY038621, GWHGASIY038761, GWHGASIY038766, GWHGASIY038908, GWHGASIY039134, GWHGASIY039161, GWHGASIY039569, GWHGASIY039591, GWHGASIY039679, GWHGASIY039812, GWHGASIY039815, GWHGASIY040783, GWHGASIY040989, GWHGASIY041243, GWHGASIY042064, GWHGASIY042503, GWHGASIY042925, GWHGASIY043189, GWHGASIY043730

Pyrophosphate homeostasis (21):
GWHGASIY003592 GWHGASIY032779 GWHGASIY034237 GWHGASIY033458 GWHGASIY012087 GWHGASIY003347 GWHGASIY043505 GWHGASIY035919 GWHGASIY005316 GWHGASIY003595 GWHGASIY012086 GWHGASIY035512 GWHGASIY035315 GWHGASIY004432 GWHGASIY008310 GWHGASIY021423 GWHGASIY021442 GWHGASIY012084 GWHGASIY005196 GWHGASIY001379 GWHGASIY001364

Calcium-dependent signalling (170):
GWHGASIY000938, GWHGASIY000942, GWHGASIY000943, GWHGASIY001004, GWHGASIY001005, GWHGASIY001006, GWHGASIY001101, GWHGASIY001639, GWHGASIY001757, GWHGASIY002408, GWHGASIY002841, GWHGASIY002916, GWHGASIY003396, GWHGASIY003448, GWHGASIY003813, GWHGASIY003887, GWHGASIY003912, GWHGASIY003998, GWHGASIY004017, GWHGASIY004026, GWHGASIY004344, GWHGASIY004749, GWHGASIY005342, GWHGASIY005424, GWHGASIY005567,
GWHGASIY005568, GWHGASIY005569, GWHGASIY006391, GWHGASIY006393, GWHGASIY006469, GWHGASIY006545, GWHGASIY007132, GWHGASIY007314, GWHGASIY007739, GWHGASIY007981, GWHGASIY008079, GWHGASIY008140, GWHGASIY008268, GWHGASIY008269, GWHGASIY008273, GWHGASIY008298, GWHGASIY008662, GWHGASIY009693, GWHGASIY010061, GWHGASIY010230, GWHGASIY010306, GWHGASIY010315, GWHGASIY010477, GWHGASIY010950, GWHGASIY010956,
GWHGASIY010965, GWHGASIY012323, GWHGASIY012867, GWHGASIY012868, GWHGASIY013059, GWHGASIY014229, GWHGASIY014231, GWHGASIY014820, GWHGASIY015013, GWHGASIY015098, GWHGASIY015117, GWHGASIY015225, GWHGASIY015969, GWHGASIY016017, GWHGASIY016018, GWHGASIY016076, GWHGASIY016099, GWHGASIY016322, GWHGASIY016424, GWHGASIY016533, GWHGASIY017373, GWHGASIY017424, GWHGASIY017502, GWHGASIY017817, GWHGASIY018276,
GWHGASIY018293, GWHGASIY018627, GWHGASIY019003, GWHGASIY019172, GWHGASIY019232, GWHGASIY019294, GWHGASIY019295, GWHGASIY019329, GWHGASIY019431, GWHGASIY019437, GWHGASIY019485, GWHGASIY019935, GWHGASIY019996, GWHGASIY020439, GWHGASIY021508, GWHGASIY022659, GWHGASIY022663, GWHGASIY022693, GWHGASIY022777, GWHGASIY023021, GWHGASIY024583, GWHGASIY024618, GWHGASIY024624, GWHGASIY024625, GWHGASIY025079,
GWHGASIY025103, GWHGASIY025135, GWHGASIY025274, GWHGASIY025383, GWHGASIY025400, GWHGASIY025403, GWHGASIY025408, GWHGASIY025497, GWHGASIY026314, GWHGASIY026315, GWHGASIY026348, GWHGASIY026349, GWHGASIY027194, GWHGASIY027699, GWHGASIY028147, GWHGASIY028236, GWHGASIY028471, GWHGASIY028475, GWHGASIY028637, GWHGASIY028638, GWHGASIY028641, GWHGASIY029068, GWHGASIY029204, GWHGASIY029820, GWHGASIY030313,
GWHGASIY030607, GWHGASIY030756, GWHGASIY031263, GWHGASIY031439, GWHGASIY031551, GWHGASIY031838, GWHGASIY032570, GWHGASIY032828, GWHGASIY034797, GWHGASIY034802, GWHGASIY034951, GWHGASIY034955, GWHGASIY034956, GWHGASIY034957, GWHGASIY034958, GWHGASIY034959, GWHGASIY034961, GWHGASIY034971, GWHGASIY035702, GWHGASIY035715, GWHGASIY035718, GWHGASIY035907, GWHGASIY035909, GWHGASIY037774, GWHGASIY038386,
GWHGASIY038928, GWHGASIY038929, GWHGASIY039168, GWHGASIY039426, GWHGASIY039511, GWHGASIY039740, GWHGASIY039744, GWHGASIY039968, GWHGASIY040154, GWHGASIY040158, GWHGASIY040207, GWHGASIY040245, GWHGASIY040249, GWHGASIY042024, GWHGASIY042262, GWHGASIY042561, GWHGASIY042883, GWHGASIY043518, GWHGASIY043558, GWHGASIY043723

PEB protein-dependent signalling (31):
GWHGASIY004384, GWHGASIY006293, GWHGASIY006849, GWHGASIY008179, GWHGASIY008182, GWHGASIY008790, GWHGASIY009370, GWHGASIY010824, GWHGASIY010825, GWHGASIY010879, GWHGASIY011576, GWHGASIY011577, GWHGASIY012444, GWHGASIY012450, GWHGASIY012542, GWHGASIY012557, GWHGASIY012705, GWHGASIY014142, GWHGASIY018668, GWHGASIY020330, GWHGASIY022161, GWHGASIY025317, GWHGASIY027182, GWHGASIY029940, GWHGASIY030322,
GWHGASIY030336, GWHGASIY030559, GWHGASIY031556, GWHGASIY032074, GWHGASIY037583, GWHGASIY037584

G-protein-dependent signalling (17):
GWHGASIY021166, GWHGASIY029635, GWHGASIY026170, GWHGASIY020645, GWHGASIY023898, GWHGASIY012747, GWHGASIY022917, GWHGASIY028149, GWHGASIY018053, GWHGASIY031001, GWHGASIY017928, GWHGASIY036513, GWHGASIY022923, GWHGASIY021177, GWHGASIY022441, GWHGASIY036520, GWHGASIY024550

MapMan bin: Multi-process regulation
Identifier: 27
Child terms with annotated genes: Multi-process regulation > circadian clock system (27); Multi-process regulation > TOR (Target Of Rapamycin) signalling (15); Multi-process regulation > UPR (Unfolded Protein Response) signalling (25); Multi-process regulation > RAM (Regulation of Ace2 and Morphogenesis) signalling (22); Multi-process regulation > ppGpp (hyperphosphorylated guanylate) signalling (4); Multi-process regulation > Programmed Cell Death (PCD) system (58); Multi-process regulation > SnRK1-kinase regulatory system (58); Multi-process regulation > Rop-GTPase regulatory system (81); Multi-process regulation > phosphatidylinositol and inositol phosphate system (97); Multi-process regulation > pyrophosphate homeostasis (21); Multi-process regulation > calcium-dependent signalling (170); Multi-process regulation > PEB protein-dependent signalling (31); Multi-process regulation > G-protein-dependent signalling (17)
